Pathway: Biotin metabolism - Burkholderia stabilis
KEGG pathway bstl00780
Organism: Burkholderia stabilis (Prokaryotes > Bacteria > Betaproteobacteria > Burkholderia)
The steps and any description are KEGG's general ones. This genome's genes are matched to them by orthology.
Class: Metabolism > Metabolism of cofactors and vitamins

[Biotin biosynthesis, pimeloyl-ACP/CoA => biotin (module M00123, complete in this genome)]
1) Pimeloyl-[acyl-carrier protein] => 8-Amino-7-oxononanoate. Pimeloyl-[acyl-carrier protein] + L-Alanine <=> 8-Amino-7-oxononanoate + Acyl-carrier protein + CO2 (R10124, EC 2.3.1.47). Catalysed by 8-amino-7-oxononanoate synthase: BBJ41_13990, BBJ41_08280.
2) New starting compound: Pimeloyl-CoA => 8-Amino-7-oxononanoate. Pimeloyl-CoA + L-Alanine <=> 8-Amino-7-oxononanoate + CoA + CO2 (R03210, EC 2.3.1.47). Catalysed by 8-amino-7-oxononanoate synthase: BBJ41_13990, BBJ41_08280.
3) 8-Amino-7-oxononanoate => 7,8-Diaminononanoate. S-Adenosyl-L-methionine + 8-Amino-7-oxononanoate <=> S-Adenosyl-4-methylthio-2-oxobutanoate + 7,8-Diaminononanoate (R03231, EC 2.6.1.62). Catalysed by adenosylmethionine---8-amino-7-oxononanoate aminotransferase: BBJ41_13995.
4) 7,8-Diaminononanoate => Dethiobiotin. ATP + 7,8-Diaminononanoate + CO2 <=> ADP + Orthophosphate + Dethiobiotin (R03182, EC 6.3.3.3). Catalysed by dethiobiotin synthetase: BBJ41_13985.
5) Dethiobiotin => Biotin. Dethiobiotin + Sulfur donor + 2 S-Adenosyl-L-methionine + 2 e- + 2 H+ <=> Biotin + 2 L-Methionine + 2 5'-Deoxyadenosine (R01078, EC 2.8.1.6). Catalysed by biotin synthase: BBJ41_13980.

[Pimeloyl-ACP biosynthesis, BioC-BioH pathway, malonyl-ACP => pimeloyl-ACP (module M00572, partly present)]
1) Malonyl-[acyl-carrier protein] => Malonyl-[acp] methyl ester. S-Adenosyl-L-methionine + Malonyl-[acyl-carrier protein] <=> S-Adenosyl-L-homocysteine + Malonyl-[acp] methyl ester (R09543, EC 2.1.1.197). Catalysed by malonyl-CoA O-methyltransferase: BBJ41_14395.
2) Malonyl-[acp] methyl ester => 3-Ketoglutaryl-[acp] methyl ester. Malonyl-[acp] methyl ester + Malonyl-[acyl-carrier protein] <=> 3-Ketoglutaryl-[acp] methyl ester + CO2 + Acyl-carrier protein (R10115, EC 2.3.1.179, 2.3.1.41). Catalysed by 3-oxoacyl-[acyl-carrier-protein] synthase I: BBJ41_14940; 3-oxoacyl-[acyl-carrier-protein] synthase II: BBJ41_06515.
3) 3-Ketoglutaryl-[acp] methyl ester => 3-Hydroxyglutaryl-[acp] methyl ester. 3-Ketoglutaryl-[acp] methyl ester + NADPH + H+ <=> 3-Hydroxyglutaryl-[acp] methyl ester + NADP+ (R10116, EC 1.1.1.100). Catalysed by 3-oxoacyl-[acyl-carrier protein] reductase: BBJ41_38125, fabG (BBJ41_06525), BBJ41_05000, BBJ41_17490, BBJ41_30835, BBJ41_35155, BBJ41_23685, fabG (BBJ41_16700), BBJ41_14980, BBJ41_21415, BBJ41_37370, BBJ41_16860, BBJ41_30440.
4) 3-Hydroxyglutaryl-[acp] methyl ester => Enoylglutaryl-[acp] methyl ester. 3-Hydroxyglutaryl-[acp] methyl ester <=> Enoylglutaryl-[acp] methyl ester + H2O (R10117, EC 4.2.1.59). Catalysed by 3-hydroxyacyl-[acyl-carrier-protein] dehydratase: BBJ41_01870.
5) Enoylglutaryl-[acp] methyl ester => Glutaryl-[acp] methyl ester. Reaction R10118. No gene is listed for this step.
6) Glutaryl-[acp] methyl ester => 3-Ketopimeloyl-[acp] methyl ester. Glutaryl-[acp] methyl ester + Malonyl-[acyl-carrier protein] <=> 3-Ketopimeloyl-[acp] methyl ester + CO2 + Acyl-carrier protein (R10119, EC 2.3.1.179, 2.3.1.41). Catalysed by 3-oxoacyl-[acyl-carrier-protein] synthase I: BBJ41_14940; 3-oxoacyl-[acyl-carrier-protein] synthase II: BBJ41_06515.
7) 3-Ketopimeloyl-[acp] methyl ester => 3-Hydroxypimeloyl-[acp] methyl ester. 3-Ketopimeloyl-[acp] methyl ester + NADPH + H+ <=> 3-Hydroxypimeloyl-[acp] methyl ester + NADP+ (R10120, EC 1.1.1.100). Catalysed by 3-oxoacyl-[acyl-carrier protein] reductase: BBJ41_38125, fabG, BBJ41_05000, BBJ41_17490, BBJ41_30835, BBJ41_35155, BBJ41_23685, BBJ41_14980, BBJ41_21415, BBJ41_37370, BBJ41_16860, BBJ41_30440.
8) 3-Hydroxypimeloyl-[acp] methyl ester => Enoylpimeloyl-[acp] methyl ester. 3-Hydroxypimeloyl-[acp] methyl ester <=> Enoylpimeloyl-[acp] methyl ester + H2O (R10121, EC 4.2.1.59). Catalysed by 3-hydroxyacyl-[acyl-carrier-protein] dehydratase: BBJ41_01870.
9) Enoylpimeloyl-[acp] methyl ester => Pimeloyl-[acyl-carrier protein] methyl ester. Reaction R10122. No gene is listed for this step.
10) Pimeloyl-[acyl-carrier protein] methyl ester => Pimeloyl-[acyl-carrier protein]. Reaction R09725. No gene is listed for this step.

[Further reactions]
* 8-Amino-7-(carboxyamino)nonanoate => Dethiobiotin. 8-Amino-7-(carboxyamino)nonanoate + ATP <=> Dethiobiotin + ADP + Orthophosphate (R12934, EC 6.3.3.3). Catalysed by dethiobiotin synthetase: BBJ41_13985.
* Biotin => Biotinyl-5'-AMP. ATP + Biotin <=> Diphosphate + Biotinyl-5'-AMP (R01074, EC 6.3.4.15). Catalysed by BirA family transcriptional regulator, biotin operon repressor / biotin---[acetyl-CoA-carboxylase] ligase: BBJ41_14130.
* Biotinyl-5'-AMP => Holo-[carboxylase]. Biotinyl-5'-AMP + Apo-[carboxylase] <=> AMP + Holo-[carboxylase] (R05145, EC 6.3.4.15). Catalysed by BirA family transcriptional regulator, biotin operon repressor / biotin---[acetyl-CoA-carboxylase] ligase: BBJ41_14130.

[Modules complete in this genome]
* Biotin biosynthesis, pimeloyl-ACP/CoA => biotin (M00123)
